Type IV secretion system in Pigmentiphaga H8

Genome GCF_003854895.1 (Betaproteobacteria); 1 of 18 orthologous groups present.

- VirB9, Type IV secretion/DNA transfer system protein VirB9/TraO/TrbG/CagX (COG3504): EGT29_RS07285 (WP_124688394.1, 264 aa)
Not found in this genome: VirB1 (COG6031), VirB2 (COG3838), VirB3 (COG3702), VirB4 (COG3451), VirB5 (COG6032), VirB6 (COG3704), VirB7 (COG6033), VirB8 (COG3736), VirB10 (COG2948), VirB11 (COG0630), VirD2 (COG3843), VirD4 (COG3505), VirJ (COG3946), TraF (COG4959), TrbD (COG5268), TrbF (COG3701), TrbL (COG3846)
